Pathway: Mismatch repair - Salinibacterium sp. dk2585
KEGG pathway sald03430
Organism: Salinibacterium sp. dk2585 (Prokaryotes > Bacteria > Actinomycetota > Salinibacterium)
The steps and any description are KEGG's general ones. This genome's genes are matched to them by orthology.
Class: Genetic Information Processing > Replication and repair

Genes:
  FVA74_12355: AAA family ATPase [K03657; EC 5.6.2.4]
  FVA74_09975: ATP-dependent helicase [K03657; EC 5.6.2.4]
  FVA74_09990: ATP-dependent helicase [K03657; EC 5.6.2.4]
  FVA74_10340: exodeoxyribonuclease VII large subunit [K03601; EC 3.1.11.6]
  FVA74_10345: exodeoxyribonuclease VII small subunit [K03602; EC 3.1.11.6]
  FVA74_07855: single-stranded DNA-binding protein [K03111]
  FVA74_00095: single-stranded DNA-binding protein [K03111]
  dnaE (FVA74_05720): DNA polymerase III subunit alpha [K02337; EC 2.7.7.7]
  FVA74_13495: DNA polymerase III subunit beta [K02338; EC 2.7.7.7]
  FVA74_03380: DNA polymerase III subunit gamma and tau [K02343; EC 2.7.7.7]
  holA (FVA74_07330): DNA polymerase III subunit delta [K02340; EC 2.7.7.7]
  FVA74_03485: DNA polymerase III subunit delta' [K02341; EC 2.7.7.7]
  FVA74_06165: 3'-5' exonuclease [K02342; EC 2.7.7.7]
  FVA74_10295: DNA polymerase III subunit epsilon [K02342; EC 2.7.7.7]
  ligA (FVA74_08205): NAD-dependent DNA ligase LigA [K01972; EC 6.5.1.2]
  FVA74_00890: Dam family site-specific DNA-(adenine-N6)-methyltransferase [K06223; EC 2.1.1.72]
